Organism: Massilia litorea. Proteins placed by automatic annotation (unreviewed entries).

Sub-pathway: UMP from uracil
Step 1 of 1: uracil phosphoribosyltransferase (EC 2.4.2.9). Genes: upp (LPB04_18970, A0A7L9UCF1)
  UMP + diphosphate = 5-phospho-alpha-D-ribose 1-diphosphate + uracil [RHEA:13017]

Sub-pathway: UMP from uridine
Step 1 of 1: uridine/cytidine kinase (EC 2.7.1.48). Genes: udk (LPB04_16265, A0A7L9U0N6)
  cytidine + ATP = CMP + ADP + H(+) [RHEA:24674]
  uridine + ATP = UMP + ADP + H(+) [RHEA:16825]

Pathway: UMP biosynthesis via salvage pathway (pyrimidine metabolism) in Massilia litorea.
